Phosphotransferase system (PTS) - Streptomyces ferrugineus
KEGG pathway sfeu02060
Organism: Streptomyces ferrugineus (Prokaryotes > Bacteria > Actinomycetota > Streptomyces)
The steps and any description are KEGG's general ones. This genome's genes are matched to them by orthology.
Only part of this genome's gene assignments is listed here.
Class: Environmental Information Processing > Membrane transport

The phosphoenolpyruvate (PEP)-dependent phosphotransferase system (PTS) is a major mechanism used by bacteria for uptake of carbohydrates, particularly hexoses, hexitols, and disaccharides, where the source of energy is from PEP. The PTS consists of two general components, enzyme I (EI) and histidine phosphocarrier protein (HPr), and of membrane-bound sugar specific permeases (enzymes II). Each enzyme II (EII) complex consists of one or two hydrophobic integral membrane domains (domains C and D) and two hydrophilic domains (domains A and B). EII complexes may exist as distinct proteins or as a single multidomain protein. The PTS catalyzes the uptake of carbohydrates and their conversion into their respective phosphoesters during transport. There are four successive phosphoryl transfers in the PTS. Initial autophosphorylation of EI, using PEP as a substrate, is followed by transfer of the phosphoryl group from EI to HPr. EIIA catalyzes the self-phosphoryl transfer from HPr after which the phosphoryl group is transferred to histidine or cysteine residues of EIIB. The sugar is transported through the membrane-bound EIIC and is phosphorylated by the appropriate sugar-specific EIIB.

Interactions and regulation (reference wiring, genes placed by orthology)
pfkB/IM697_22035 [fruK] is linked to beta-D-Fructose 1,6-bisphosphate (relation type not given).
N-Acetyl-D-glucosamine is linked to IM697_06555 [nagE]/IM697_06560 [nagE] (relation type not given).
IM697_06555 [nagE]/IM697_06560 [nagE] is linked to N-Acetyl-D-glucosamine 6-phosphate (relation type not given).
D-Mannose activates IM697_05925 [manP] by phosphorylation.
IM697_05925 [manP] activates D-Mannose 6-phosphate by phosphorylation.

Genes
pfkB (IM697_04910): 1-phosphofructokinase [K00882; EC 2.7.1.56]
IM697_22035: 1-phosphofructokinase family hexose kinase [K00882; EC 2.7.1.56]
IM697_22030: PTS sugar transporter subunit IIA [K02768; EC 2.7.1.202]
IM697_04915: PTS sugar transporter subunit IIA [K02770; EC 2.7.1.202]
IM697_22025: PTS fructose transporter subunit IIBC [K02770; EC 2.7.1.202]
IM697_06555: PTS transporter subunit EIIC [K02804; EC 2.7.1.193]
IM697_06560: PTS transporter subunit EIIC [K02804; EC 2.7.1.193]
ptsP (IM697_15825): phosphoenolpyruvate--protein phosphotransferase [K08483; EC 2.7.3.9]
IM697_05925: PTS sugar transporter subunit IIA [K25814; EC 2.7.1.191]
